Organism: Helicobacter saguini. Proteins placed by automatic annotation (unreviewed entries).

Sub-pathway: (S)-malate from fumarate
Step 1 of 1: fumarate hydratase (EC 4.2.1.2). Genes: fumC (LS64_003215, A0A347VSR3)
  (S)-malate = fumarate + H2O [RHEA:12460]

Sub-pathway: oxaloacetate from (S)-malate (quinone route)
Step 1 of 1: malate dehydrogenase (quinone) (EC 1.1.5.4). Genes: LS64_005380 (A0A347VP68)
  (S)-malate + a quinone = a quinol + oxaloacetate [RHEA:46012]

Sub-pathway: isocitrate from oxaloacetate
Step 1 of 2: citrate synthase (unknown stereospecificity) (EC 2.3.3.16); citrate (Si)-synthase (EC 2.3.3.1). Genes: LS64_004855 (A0A4V6I221)
  oxaloacetate + acetyl-CoA + H2O = citrate + CoA + H(+) [RHEA:16845]
Step 2 of 2: aconitate hydratase (EC 4.2.1.3); 2-methylisocitrate dehydratase (EC 4.2.1.99). Genes: acnB (LS64_008770, A0A347VSM7)
  citrate = D-threo-isocitrate [RHEA:10336]
  (2S,3R)-3-hydroxybutane-1,2,3-tricarboxylate = 2-methyl-cis-aconitate + H2O [RHEA:17941]

Sub-pathway: succinate from succinyl-CoA (ligase route)
Step 1 of 1: succinate--CoA ligase (ADP-forming) (EC 6.2.1.5); succinate--CoA ligase (GDP-forming) (EC 6.2.1.4). Genes: sucC (LS64_004250, A0A347VPD0), sucD (LS64_004695, A0A347VPJ1)
  succinate + ATP + CoA = succinyl-CoA + ADP + phosphate [RHEA:17661]
  GTP + succinate + CoA = succinyl-CoA + GDP + phosphate [RHEA:22120]

Pathway: tricarboxylic acid cycle (carbohydrate metabolism) in Helicobacter saguini.
